Organism: Mus musculus (translated from human by orthology)

Regulation collected from pathway and interaction resources:
Nek2 (Serine/threonine-protein kinase Nek2) activates (majority of sources) or inhibits [this gene product] [HPRD, Lit-BM-17, PhosphoPoint, PhosphoSite, SIGNOR, SPIKE, Wang, dbPTM, iPTMnet; PMID 9647649, 23443559, 25660448, 32606248, 24695856, 12140259, 21076410]
Lrrc45 (Leucine-rich repeat-containing protein 45) activates [this gene product] [SIGNOR; PMID 24035387]
Pcm1 (Pericentriolar material 1 protein) activates [this gene product] [SIGNOR, Wang; PMID 15659651]
Ppp1ca (Serine/threonine-protein phosphatase PP1-alpha catalytic subunit) acts on [this gene product] [DEPOD; PMID 10880350]
Ppp1cb (Serine/threonine-protein phosphatase PP1-beta catalytic subunit) acts on [this gene product] [DEPOD; PMID 10880350]
Ppp1cc (Serine/threonine-protein phosphatase PP1-gamma catalytic subunit) acts on [this gene product] [DEPOD; PMID 10880350]
Scyl1 (N-terminal kinase-like protein) inhibits [this gene product] [SIGNOR; PMID 24769208]
Sik2 inhibits [this gene product] [IntAct, PhosphoSite, SIGNOR, iPTMnet; PMID 20708153]
Signalling regulators without a cited paper, each activates [this gene product]: Camkk1, Clk2, Epha3, Fgfr2 [Wang]
Ar (Androgen receptor) regulates transcription of [this gene product] [HTRIdb; PMID 20610535]
Binding partners, no direction known: Atf7ip [HPRD, SPIKE; PMID 15231748]; Plekha5 [SPIKE; PMID 20936779]; Ywhag [HPRD, Wang; PMID 15324660]

Target: Cep250
Identifier: A3KGJ7